1,4-dihydroxy-2-naphthoate biosynthesis in Halocatena pleomorpha

Class: Quinol/quinone metabolism. Proteins placed by automatic annotation (unreviewed entries).

Sub-pathway: 1,4-dihydroxy-2-naphthoate from chorismate
Step 2 of 7: 2-succinyl-5-enolpyruvyl-6-hydroxy-3-cyclohexene-1-carboxylic-acid synthase (EC 2.2.1.9). Genes: menD (EIK79_10115, A0A3P3RBC3)
  isochorismate + 2-oxoglutarate + H(+) = 5-enolpyruvoyl-6-hydroxy-2-succinyl-cyclohex-3-ene-1-carboxylate + CO2 [RHEA:25593]
Step 4 of 7: o-succinylbenzoate synthase (EC 4.2.1.113). Genes: menC (EIK79_10085, A0A3P3RA84)
  (1R,6R)-6-hydroxy-2-succinyl-cyclohexa-2,4-diene-1-carboxylate = 2-succinylbenzoate + H2O [RHEA:10196]
Step 6 of 7: 1,4-dihydroxy-2-naphthoyl-CoA synthase (EC 4.1.3.36). Genes: menB (EIK79_10095, A0A3P3RA64)
  2-succinylbenzoyl-CoA + H(+) = 1,4-dihydroxy-2-naphthoyl-CoA + H2O [RHEA:26562]
